Streptomycin biosynthesis - Xylella taiwanensis
KEGG pathway xtw00521
Organism: Xylella taiwanensis (Prokaryotes > Bacteria > other Gammaproteobacteria > Xylella)
Genes are placed on KEGG's reference pathway by orthology. The organism may not use every step.
Class: Metabolism > Biosynthesis of other secondary metabolites

dTDP-L-Rha biosynthesis, Glc-1P => dTDP-L-Rha (module M00793, complete in this genome)
(1) D-Glucose 1-phosphate => dTDP-glucose. dTTP + D-Glucose 1-phosphate <=> Diphosphate + dTDP-glucose (R02328, EC 2.7.7.24). Catalysed by glucose-1-phosphate thymidylyltransferase: AB672_01175.
(2) dTDP-glucose => dTDP-4-oxo-6-deoxy-D-glucose. dTDP-glucose <=> dTDP-4-oxo-6-deoxy-D-glucose + H2O (R06513, EC 4.2.1.46). Catalysed by dTDP-glucose 4,6-dehydratase: AB672_01170.
(3) dTDP-4-oxo-6-deoxy-D-glucose <=> dTDP-4-dehydro-beta-L-rhamnose (R06514, EC 5.1.3.13). Catalysed by dTDP-4-dehydrorhamnose 3,5-epimerase: AB672_01180.
(4) dTDP-4-dehydro-beta-L-rhamnose => dTDP-L-rhamnose. dTDP-L-rhamnose + NADP+ <=> dTDP-4-dehydro-beta-L-rhamnose + NADPH + H+ (R02777, EC 1.1.1.133). Catalysed by dTDP-4-dehydrorhamnose reductase: AB672_01185.

Further reactions
* D-Glucose 1-phosphate <=> D-Glucose 6-phosphate (R08639, EC 5.4.2.2). Catalysed by phosphomannomutase / phosphoglucomutase: AB672_00665, AB672_01195.
* 1D-myo-Inositol 3-phosphate => myo-Inositol. 1D-myo-Inositol 3-phosphate + H2O <=> myo-Inositol + Orthophosphate (R01187, EC 3.1.3.25). Catalysed by myo-inositol-1(or 4)-monophosphatase: AB672_04115.
* D-Glucose => D-Glucose 6-phosphate. ATP + D-Glucose <=> ADP + D-Glucose 6-phosphate (R00299, EC 2.7.1.2). Catalysed by glucokinase: AB672_02240, AB672_08190.

Modules complete in this genome
* dTDP-L-Rha biosynthesis, Glc-1P => dTDP-L-Rha (M00793)
